Citrate cycle (TCA cycle) - Conexibacter woesei
KEGG pathway cwo00020
Organism: Conexibacter woesei (Prokaryotes > Bacteria > Actinomycetota > Conexibacter)
Derived from the reference map by orthology, which does not show that the pathway is active here.
Class: Metabolism > Carbohydrate metabolism

The citrate cycle (TCA cycle, Krebs cycle) is an important aerobic pathway for the final steps of the oxidation of carbohydrates and fatty acids. The cycle starts with acetyl-CoA, the activated form of acetate, derived from glycolysis and pyruvate oxidation for carbohydrates and from beta oxidation of fatty acids. The two-carbon acetyl group in acetyl-CoA is transferred to the four-carbon compound of oxaloacetate to form the six-carbon compound of citrate. In a series of reactions two carbons in citrate are oxidized to CO2 and the reaction pathway supplies NADH for use in the oxidative phosphorylation and other metabolic processes. The pathway also supplies important precursor metabolites including 2-oxoglutarate. At the end of the cycle the remaining four-carbon part is transformed back to oxaloacetate. According to the genome sequence data, many organisms seem to lack genes for the full cycle, but contain genes for specific segments.

Citrate cycle (TCA cycle, Krebs cycle) (module M00009, complete in this genome)
Step 1: Acetyl-CoA + Oxaloacetate <=> Citrate. Citrate + CoA <=> Acetyl-CoA + H2O + Oxaloacetate (R00351, EC 2.3.3.1). Catalysed by citrate synthase: Cwoe_5814, Cwoe_1088.
Step 2: Citrate <=> Isocitrate. Citrate <=> cis-Aconitate + H2O (R01325, EC 4.2.1.3). Catalysed by aconitate hydratase: Cwoe_0997. Then: Isocitrate <=> cis-Aconitate + H2O (R01900, EC 4.2.1.3). Catalysed by aconitate hydratase: Cwoe_0997. Alternatively: Citrate <=> Isocitrate (R01324, EC 4.2.1.3). Catalysed by aconitate hydratase: Cwoe_0997.
Step 3: Isocitrate => 2-Oxoglutarate. Isocitrate + NADP+ <=> Oxalosuccinate + NADPH + H+ (R01899, EC 1.1.1.42). Catalysed by isocitrate dehydrogenase: Cwoe_0911. Then: Oxalosuccinate <=> 2-Oxoglutarate + CO2 (R00268, EC 1.1.1.42). Catalysed by isocitrate dehydrogenase: Cwoe_0911. Alternatively: Isocitrate + NADP+ <=> 2-Oxoglutarate + CO2 + NADPH + H+ (R00267, EC 1.1.1.42). Catalysed by isocitrate dehydrogenase: Cwoe_0911.
Step 4: 2-Oxoglutarate + Enzyme N6-(lipoyl)lysine => [Dihydrolipoyllysine-residue succinyltransferase] S-succinyldihydrolipoyllysine. Reaction R00621 then R03316 or R01700. No gene is listed for this step.
Step 5: [Dihydrolipoyllysine-residue succinyltransferase] S-succinyldihydrolipoyllysine <=> Succinyl-CoA + Enzyme N6-(dihydrolipoyl)lysine. Reaction R02570. No gene is listed for this step.
Step 6: Enzyme N6-(dihydrolipoyl)lysine <=> Enzyme N6-(lipoyl)lysine. Enzyme N6-(dihydrolipoyl)lysine + NAD+ <=> Enzyme N6-(lipoyl)lysine + NADH + H+ (R07618, EC 1.8.1.4). Catalysed by dihydrolipoyl dehydrogenase: Cwoe_4396, Cwoe_0768.
* Alternative to steps 4-5: 2-Oxoglutarate <=> Succinyl-CoA. 2 Reduced ferredoxin + Succinyl-CoA + CO2 + 2 H+ <=> 2 Oxidized ferredoxin + 2-Oxoglutarate + CoA (R01197, EC 1.2.7.11, 1.2.7.3). Catalysed by 2-oxoglutarate/2-oxoacid ferredoxin oxidoreductase subunit alpha: Cwoe_4712; 2-oxoglutarate/2-oxoacid ferredoxin oxidoreductase subunit beta: Cwoe_4711.
Step 7: Succinyl-CoA <=> Succinate. ATP + Succinate + CoA <=> ADP + Orthophosphate + Succinyl-CoA (R00405, EC 6.2.1.5). Catalysed by succinyl-CoA synthetase alpha subunit: Cwoe_5544, Cwoe_4215; succinyl-CoA synthetase beta subunit: Cwoe_5543.
Step 8: Succinate <=> Fumarate. Quinone + Succinate <=> Hydroquinone + Fumarate (R02164, EC 1.3.5.1). Catalysed by succinate dehydrogenase flavoprotein subunit: Cwoe_5261, Cwoe_5284; succinate dehydrogenase iron-sulfur subunit: Cwoe_5260, Cwoe_5285; succinate dehydrogenase cytochrome b subunit: Cwoe_5262, Cwoe_5286.
Step 9: Fumarate <=> (S)-Malate. (S)-Malate <=> Fumarate + H2O (R01082, EC 4.2.1.2). Catalysed by fumarate hydratase, class II: Cwoe_5854.
Step 10: (S)-Malate <=> Oxaloacetate. (S)-Malate + NAD+ <=> Oxaloacetate + NADH + H+ (R00342, EC 1.1.1.37). Catalysed by malate dehydrogenase: Cwoe_5280.

Pyruvate oxidation, pyruvate => acetyl-CoA (module M00307, complete in this genome)
Step 1: Pyruvate + Thiamin diphosphate => 2-(alpha-Hydroxyethyl)thiamine diphosphate. Pyruvate + Thiamin diphosphate <=> 2-(alpha-Hydroxyethyl)thiamine diphosphate + CO2 (R00014, EC 1.2.4.1). Catalysed by pyruvate dehydrogenase E1 component subunit alpha: Cwoe_5216, Cwoe_2191, Cwoe_4399; pyruvate dehydrogenase E1 component subunit beta: Cwoe_5215, Cwoe_2192, Cwoe_4398; pyruvate dehydrogenase E1 component: Cwoe_0670.
Step 2: 2-(alpha-Hydroxyethyl)thiamine diphosphate + Enzyme N6-(lipoyl)lysine <=> [Dihydrolipoyllysine-residue acetyltransferase] S-acetyldihydrolipoyllysine + Thiamin diphosphate (R03270, EC 1.2.4.1). Catalysed by pyruvate dehydrogenase E1 component subunit alpha: Cwoe_5216, Cwoe_2191, Cwoe_4399; pyruvate dehydrogenase E1 component subunit beta: Cwoe_5215, Cwoe_2192, Cwoe_4398; pyruvate dehydrogenase E1 component: Cwoe_0670.
Step 3: [Dihydrolipoyllysine-residue acetyltransferase] S-acetyldihydrolipoyllysine <=> Acetyl-CoA + Enzyme N6-(dihydrolipoyl)lysine. Acetyl-CoA + Enzyme N6-(dihydrolipoyl)lysine <=> CoA + [Dihydrolipoyllysine-residue acetyltransferase] S-acetyldihydrolipoyllysine (R02569, EC 2.3.1.12). Catalysed by pyruvate dehydrogenase E2 component (dihydrolipoyllysine-residue acetyltransferase): Cwoe_2774, Cwoe_2751, Cwoe_0765, Cwoe_5079, Cwoe_2193, Cwoe_4397, Cwoe_0671, Cwoe_1945, Cwoe_4316, Cwoe_4078, Cwoe_4401.
* Alternative to steps 1-3: Pyruvate => Acetyl-CoA. Pyruvate + CoA + NAD+ <=> Acetyl-CoA + CO2 + NADH + H+ (R00209, EC 1.2.1.104). Catalysed by pyruvate dehydrogenase E1 component subunit alpha: Cwoe_5216, Cwoe_2191, Cwoe_4399; pyruvate dehydrogenase E1 component subunit beta: Cwoe_5215, Cwoe_2192, Cwoe_4398; pyruvate dehydrogenase E1 component: Cwoe_0670; dihydrolipoyl dehydrogenase: Cwoe_4396, Cwoe_0768; pyruvate dehydrogenase E2 component (dihydrolipoyllysine-residue acetyltransferase): Cwoe_2774, Cwoe_2751, Cwoe_0765, Cwoe_5079, Cwoe_2193, Cwoe_4397, Cwoe_0671, Cwoe_1945, Cwoe_4316, Cwoe_4078, Cwoe_4401. Alternatively: 2 Reduced ferredoxin + Acetyl-CoA + CO2 + 2 H+ <=> 2 Oxidized ferredoxin + Pyruvate + CoA (R01196, EC 1.2.7.11). Catalysed by 2-oxoglutarate/2-oxoacid ferredoxin oxidoreductase subunit alpha: Cwoe_4712; 2-oxoglutarate/2-oxoacid ferredoxin oxidoreductase subunit beta: Cwoe_4711.
Step 4: Enzyme N6-(dihydrolipoyl)lysine <=> Enzyme N6-(lipoyl)lysine. Reaction R07618 (Cwoe_4396, Cwoe_0768), as in step 6 of module M00009.

Further reactions
* Oxaloacetate => Phosphoenolpyruvate. GTP + Oxaloacetate <=> GDP + Phosphoenolpyruvate + CO2 (R00431, EC 4.1.1.32). Catalysed by phosphoenolpyruvate carboxykinase (GTP): Cwoe_4211.
* Oxaloacetate => Phosphoenolpyruvate. ITP + Oxaloacetate <=> IDP + Phosphoenolpyruvate + CO2 (R00726, EC 4.1.1.32). Catalysed by phosphoenolpyruvate carboxykinase (GTP): Cwoe_4211.
* Pyruvate => Oxaloacetate. ATP + Pyruvate + HCO3- <=> ADP + Orthophosphate + Oxaloacetate (R00344, EC 6.4.1.1). Catalysed by pyruvate carboxylase: Cwoe_2457.

Compounds on the reference map, across all species
Pyruvate; Acetyl-CoA; 2-Oxoglutarate; Oxaloacetate; Succinate; Thiamin diphosphate; Phosphoenolpyruvate; Succinyl-CoA; Fumarate; (S)-Malate; Citrate; Isocitrate; cis-Aconitate; 2-(alpha-Hydroxyethyl)thiamine diphosphate; Oxalosuccinate; 3-Carboxy-1-hydroxypropyl-ThPP; Enzyme N6-(lipoyl)lysine; Enzyme N6-(dihydrolipoyl)lysine; [Dihydrolipoyllysine-residue succinyltransferase] S-succinyldihydrolipoyllysine; [Dihydrolipoyllysine-residue acetyltransferase] S-acetyldihydrolipoyllysine

Modules complete in this genome
* Citrate cycle, first carbon oxidation, oxaloacetate => 2-oxoglutarate (M00010)
* Citrate cycle, second carbon oxidation, 2-oxoglutarate => oxaloacetate (M00011)
* Gluconeogenesis, oxaloacetate => fructose-6P (M00003)
* Citrate cycle (TCA cycle, Krebs cycle) (M00009)
* Pyruvate oxidation, pyruvate => acetyl-CoA (M00307)

Related pathways
* Glycolysis / Gluconeogenesis; Ascorbate and aldarate metabolism; Fatty acid biosynthesis; Fatty acid degradation; Oxidative phosphorylation; Arginine biosynthesis; Alanine, aspartate and glutamate metabolism; Valine, leucine and isoleucine degradation; Tyrosine metabolism; D-Amino acid metabolism; Glyoxylate and dicarboxylate metabolism
